RNA processing > pre-mRNA splicing > U2-type-intron-specific major spliceosome > U2 small nuclear ribonucleoprotein particle (snRNP) > pre-mRNA splicing factor (PHF5)
Avicennia marina, MapMan bin assignment (PLAZA 5.0)

Identifier: 16.2.1.2.5
Parent bin: RNA processing > pre-mRNA splicing > U2-type-intron-specific major spliceosome > U2 small nuclear ribonucleoprotein particle (snRNP)

Genes assigned to this bin (2):
- MSTRG.13640
- MSTRG.2112
